Target: Parva
Organism: Rattus norvegicus (translated from human by orthology)
Identifier: Q9HB97
Protein name: Alpha-parvin

Regulation collected from pathway and interaction resources:
Phosphorylation at Ser8 by Map2k1 [HPRD, KEA; PMID 15353548, 18691976, 19651622, 20068231]; Mapk1 [PhosphoSite, SIGNOR; PMID 22955285]
Phosphorylation at Ser14 by Map2k1 [HPRD, KEA; PMID 15353548, 18669648, 19651622, 20166139]
Phosphorylation at Thr16 by Map2k1 [HPRD, KEA; PMID 15353548, 18669648, 19651622]
Phosphorylation at Ser19 by Map2k1 [HPRD, KEA; PMID 15353548, 18669648, 19651622, 19664995, 20166139]